Proteasome - Oxyura jamaicensis (ruddy duck)
KEGG pathway oja03050
Organism: Oxyura jamaicensis (ruddy duck) (Eukaryotes > Animals > Birds > Anseriformes)
Derived from the reference map by orthology, which does not show that the pathway is active here.
Only part of this genome's gene assignments is listed here.
Class: Genetic Information Processing > Folding, sorting and degradation

Genes
- PSMA1 (118167397): 20S proteasome subunit alpha 6 [K02725; EC 3.4.25.1]
- PSMA2 (118162450): 20S proteasome subunit alpha 2 [K02726; EC 3.4.25.1]
- PSMA3 (118168373): 20S proteasome subunit alpha 7 [K02727; EC 3.4.25.1]
- PSMA4 (118172410): 20S proteasome subunit alpha 3 [K02728; EC 3.4.25.1]
- PSMA5 (118158347): 20S proteasome subunit alpha 5 [K02729; EC 3.4.25.1]
- PSMA6 (118168080): 20S proteasome subunit alpha 1 [K02730; EC 3.4.25.1]
- PSMA7 (118176979): 20S proteasome subunit alpha 4 [K02731; EC 3.4.25.1]
- PSMB1 (118163665): 20S proteasome subunit beta 6 [K02732; EC 3.4.25.1]
- PSMB2 (118177706): 20S proteasome subunit beta 4 [K02734; EC 3.4.25.1]
- PSMB3 (118178761): 20S proteasome subunit beta 3 [K02735; EC 3.4.25.1]
- PSMB4 (118178293): 20S proteasome subunit beta 7 [K02736; EC 3.4.25.1]
- PSMD2 (118157652): 26S proteasome regulatory subunit N1 [K03028]
- PSMD4 (118178188): 26S proteasome regulatory subunit N10 [K03029]
- PSMD14 (118169832): 26S proteasome regulatory subunit N11 [K03030]
- PSMD1 (118171370): 26S proteasome regulatory subunit N2 [K03032]
- PSMD3 (118178797): 26S proteasome regulatory subunit N3 [K03033]
- PSMD12 (118175784): 26S proteasome regulatory subunit N5 [K03035]
- PSMD11 (118178712): 26S proteasome regulatory subunit N6 [K03036]
- PSMD6 (118173084): 26S proteasome regulatory subunit N7 [K03037]
- PSMD7 (118172890): 26S proteasome regulatory subunit N8 [K03038]
- 118157435: 26S proteasome non-ATPase regulatory subunit 13 [K03039]
- 118157443: 26S proteasome non-ATPase regulatory subunit 13 [K03039]
- PSMC6 (118167672): 26S proteasome regulatory subunit T4 [K03064]
- PSMC3 (118167920): 26S proteasome regulatory subunit T5 [K03065]
- IFNG (118177475): interferon gamma [K04687]
- ADRM1 (118176723): 26S proteasome regulatory subunit N13 [K06691]
- PSME3 (118178938): proteasome activator subunit 3 (PA28 gamma) [K06698]
- PSME4 (118163987): proteasome activator subunit 4 [K06699]
- PSMF1 (118176578): proteasome inhibitor subunit 1 (PI31) [K06700]
- POMP (118166490): proteasome maturation protein [K11599]
